# Phenylalanine metabolism - Methanosphaera stadtmanae
KEGG pathway mst00360
Organism: Methanosphaera stadtmanae (Prokaryotes > Archaea > Methanobacteriota > Methanosphaera)
Derived from the reference map by orthology, which does not show that the pathway is active here.
Class: Metabolism > Amino acid metabolism

## Reactions
* Phenylacetic acid => Phenylacetyl-CoA. ATP + Phenylacetic acid + CoA <=> AMP + Diphosphate + Phenylacetyl-CoA (R02539, EC 6.2.1.30). Catalysed by phenylacetate-CoA ligase: Msp_1009, Msp_1040.
* Phenylpyruvate <=> L-Phenylalanine. L-Phenylalanine + 2-Oxoglutarate <=> Phenylpyruvate + L-Glutamate (R00694, EC 2.6.1.1, 2.6.1.9). Catalysed by aspartate aminotransferase: Msp_0510; histidinol-phosphate aminotransferase: hisC (Msp_1326).

## Compounds on the reference map, across all species
Pyruvate; Acetyl-CoA; Succinate; L-Phenylalanine; L-Tyrosine; Acetaldehyde; Succinyl-CoA; Fumarate; Phenylpyruvate; trans-Cinnamate; Benzoyl-CoA; Phenylacetyl-CoA; 2-Hydroxy-2,4-pentadienoate; Phenylacetaldehyde; 4-Hydroxyphenylacetate; 3-(2-Hydroxyphenyl)propanoate; trans-2-Hydroxycinnamate; alpha-Oxo-benzeneacetic acid; 3-Oxoadipyl-CoA; D-Phenylalanine; 2-Phenylacetamide; 2-Hydroxy-3-phenylpropenoate; N-Acetyl-L-phenylalanine; 4-Hydroxy-2-oxopentanoate; 3-(2,3-Dihydroxyphenyl)propanoate; Phenylacetylglutamine; 2-Hydroxy-6-oxonona-2,4-diene-1,9-dioate; Phenethylamine; 3-Hydroxyphenylacetate; Phenylacetylglycine; Phenyllactate; Phenylpropanoate; 2-Hydroxyphenylacetate; Phenylethyl alcohol; 2,6-Dihydroxyphenylacetate; Phenylacetic acid; 3-(3-Hydroxyphenyl)propanoic acid; cis-3-(Carboxy-ethyl)-3,5-cyclo-hexadiene-1,2-diol; trans-3-Hydroxycinnamate; cis-3-(3-Carboxyethenyl)-3,5-cyclohexadiene-1,2-diol; trans-2,3-Dihydroxycinnamate; 2-Hydroxy-6-ketononatrienedioate; 5-Carboxy-2-pentenoyl-CoA; (3S)-3-Hydroxyadipyl-CoA; Phenylglyoxylyl-CoA; 3-Oxo-5,6-dehydrosuberyl-CoA; 3-Oxo-5,6-dehydrosuberyl-CoA semialdehyde; 2-Oxepin-2(3H)-ylideneacetyl-CoA; 2-(1,2-Epoxy-1,2-dihydrophenyl)acetyl-CoA

## Related pathways
* Glycolysis / Gluconeogenesis; Citrate cycle (TCA cycle); Tyrosine metabolism; Benzoate degradation; Phenylalanine, tyrosine and tryptophan biosynthesis
